Organism: Marinisporobacter balticus. Proteins placed by automatic annotation (unreviewed entries).

Member: UDP-N-acetylglucosamine diphosphorylase (EC 2.7.7.23); glucosamine-1-phosphate N-acetyltransferase (EC 2.3.1.157). Genes: glmU (EV214_12241, A0A4R2KG57)
  N-acetyl-alpha-D-glucosamine 1-phosphate + UTP + H(+) = UDP-N-acetyl-alpha-D-glucosamine + diphosphate [RHEA:13509]
  alpha-D-glucosamine 1-phosphate + acetyl-CoA = N-acetyl-alpha-D-glucosamine 1-phosphate + CoA + H(+) [RHEA:13725]

Pathway: LPS lipid A biosynthesis (bacterial outer membrane biogenesis) in Marinisporobacter balticus.
